Pathway: Other types of O-glycan biosynthesis - Actinotignum schaalii
KEGG pathway asg00514
Organism: Actinotignum schaalii (Prokaryotes > Bacteria > Actinomycetota > Actinotignum)
Projected from a reference pathway through KEGG orthologs, so not all of it need apply to this organism.
Class: Metabolism > Glycan biosynthesis and metabolism

O-linked glycosylation is the attachment of monosaccharides to the hydroxyl groups of amino acids, mostly serine and threonine, and is found in eukaryotes, archaea and bacteria. O-glycans exhibit diverse types of modifications where the innermost monosaccharide is N-acetylgalactosamine (map00512), mannose in mammals (map00515), and others (this map) including N-acetylglucosamine, fucose, glucose, galactose, mannose in yeast and arabinose in plants.

## Reactions
* Dolichyl phosphate D-mannose + [Protein]-L-serine <=> Dolichyl phosphate + G13027 (R07620, EC 2.4.1.109). Catalysed by dolichyl-phosphate-mannose-protein mannosyltransferase: FB03_04695.
